A KEGG organism pathway
Organism: Pseudoxanthomonas mexicana (Prokaryotes > Bacteria > other Gammaproteobacteria > Pseudoxanthomonas)
Derived from the reference map by orthology, which does not show that the pathway is active here.

## Reactions
1,3,4,6-Tetrachloro-1,4-cyclohexadiene => 2,4,5-Trichloro-2,5-cyclohexadiene-1-ol. 1,3,4,6-Tetrachloro-1,4-cyclohexadiene + H2O <=> 2,4,5-Trichloro-2,5-cyclohexadiene-1-ol + Hydrochloric acid (R05369, EC 3.8.1.5). Catalysed by haloalkane dehalogenase: H4W19_02855.
2,4,5-Trichloro-2,5-cyclohexadiene-1-ol => 2,5-Dichloro-2,5-cyclohexadiene-1,4-diol. 2,4,5-Trichloro-2,5-cyclohexadiene-1-ol + H2O <=> 2,5-Dichloro-2,5-cyclohexadiene-1,4-diol + Hydrochloric acid (R05370, EC 3.8.1.5). Catalysed by haloalkane dehalogenase: H4W19_02855.
2,5-Dichloro-carboxymethylenebut-2-en-4-olide => 2,5-Dichloro-4-oxohex-2-enedioate. 2,5-Dichloro-carboxymethylenebut-2-en-4-olide + H2O <=> 2,5-Dichloro-4-oxohex-2-enedioate (R06835, EC 3.1.1.45). Catalysed by carboxymethylenebutenolidase: H4W19_06900.
cis-2-Chloro-4-carboxymethylenebut-2-en-1,4-olide => 2-Chloromaleylacetate. cis-2-Chloro-4-carboxymethylenebut-2-en-1,4-olide + H2O <=> 2-Chloromaleylacetate (R05511, EC 3.1.1.45). Catalysed by carboxymethylenebutenolidase: H4W19_06900.
trans-4-Carboxymethylenebut-2-en-4-olide => 2-Maleylacetate. trans-4-Carboxymethylenebut-2-en-4-olide + H2O <=> 2-Maleylacetate (R06838, EC 3.1.1.45). Catalysed by carboxymethylenebutenolidase: H4W19_06900.
cis-4-Carboxymethylenebut-2-en-4-olide => 2-Maleylacetate. cis-4-Carboxymethylenebut-2-en-4-olide + H2O <=> 2-Maleylacetate (R03893, EC 3.1.1.45). Catalysed by carboxymethylenebutenolidase: H4W19_06900.
Protoanemonin => cis-Acetylacrylate. Protoanemonin + H2O <=> cis-Acetylacrylate (R05510, EC 3.1.1.45). Catalysed by carboxymethylenebutenolidase: H4W19_06900.
beta-1,2,3,4,5,6-Hexachlorocyclohexane => beta-2,3,4,5,6-Pentachlorocyclohexanol. beta-1,2,3,4,5,6-Hexachlorocyclohexane + H2O <=> beta-2,3,4,5,6-Pentachlorocyclohexanol + Hydrochloric acid (R07669, EC 3.8.1.5). Catalysed by haloalkane dehalogenase: H4W19_02855.
beta-2,3,4,5,6-Pentachlorocyclohexanol => beta-2,3,5,6-Tetrachloro-1,4-cyclohexanediol. beta-2,3,4,5,6-Pentachlorocyclohexanol + H2O <=> beta-2,3,5,6-Tetrachloro-1,4-cyclohexanediol + Hydrochloric acid (R07670, EC 3.8.1.5). Catalysed by haloalkane dehalogenase: H4W19_02855.
2,3,5-Trichlorodienelactone => 2,3,5-Trichloromaleylacetate. 2,3,5-Trichlorodienelactone + H2O <=> 2,3,5-Trichloromaleylacetate (R09136, EC 3.1.1.45). Catalysed by carboxymethylenebutenolidase: H4W19_06900.

This pathway is Chlorocyclohexane and chlorobenzene degradation - Pseudoxanthomonas mexicana.
KEGG pathway pmex00361
Class: Metabolism > Xenobiotics biodegradation and metabolism
